One subsystem of EMBL GEMs Rhodococcus aetherivorans IcdP1, a genome-scale metabolic model of Rhodococcus aetherivorans IcdP1: 3 reactions.
The model file names no subsystems; reactions are grouped by the subsystem or pathway that their identifiers have in BiGG, VMH, KEGG or MetaCyc, so a group may be only a fragment of its pathway.

1. 3-hydroxycinnamic acid transport via proton symport, reversible
   3-hydroxycinnamic acid [extracellular space] + H+ [extracellular space] <-> 3-hydroxycinnamic acid [cytosol] + H+ [cytosol]

2. 3-(3-hydroxyphenyl)propionate transport via proton symport, reversible
   3-(3-hydroxy-phenyl)propionate [extracellular space] + H+ [extracellular space] <-> 3-(3-hydroxy-phenyl)propionate [cytosol] + H+ [cytosol]

3. 3-phenylpropionate transport via proton symport, reversible
   H+ [extracellular space] + Phenylpropanoate [extracellular space] <-> H+ [cytosol] + Phenylpropanoate [cytosol]

Subsystem: Putative Transporters